Selenocysteinyl-tRNA(Sec) biosynthesis in Schumannella luteola

Class: Aminoacyl-tRNA biosynthesis. Proteins placed by automatic annotation (unreviewed entries).

Sub-pathway: L-seryl-tRNA(Sec) from L-serine and tRNA(Sec)
Step 1 of 1: serine--tRNA ligase (EC 6.1.1.11). Genes: serS (BJ979_000415, A0A852YJ35)
  tRNA(Ser) + L-serine + ATP = L-seryl-tRNA(Ser) + AMP + diphosphate + H(+) [RHEA:12292]
  tRNA(Sec) + L-serine + ATP = L-seryl-tRNA(Sec) + AMP + diphosphate + H(+) [RHEA:42580]
